EMBL GEMs Thermodesulfobacterium hydrogeniphilum DSM 14290: Inorganic Ion Transport and Metabolism
Organism: Thermodesulfobacterium hydrogeniphilum DSM 14290
18 reactions and 11 genes.
The model file names no subsystems; reactions are grouped by the subsystem or pathway that their identifiers have in BiGG, VMH, KEGG or MetaCyc, so a group may be only a fragment of its pathway.

reaction | equation | compartment | EC | gene rule | PMID
CAt6pp: Calcium / sodium antiporter (1:1) | Calcium [cytosol] + Sodium [periplasm] <=> Sodium [cytosol] + Calcium [periplasm] | several | - | WP_038056480.1 | -
CLt3_2pp: Chloride transport out via proton antiport (2:1) (periplasm) | H+ [cytosol] + 2 Chloride [periplasm] => 2 Chloride [cytosol] + H+ [periplasm] | several | - | WP_038055457.1 | -
CU2tpp: Copper transport in via permease (no H+) | Cu2+ [periplasm] => Cu2+ [cytosol] | several | - | - | -
FEENTERabcpp: Fe-enterobactin transport via ABC system (periplasm) | ATP [cytosol] + H2O [cytosol] + Fe-enterobactin [periplasm] => ADP [cytosol] + Fe-enterobactin [cytosol] + H+ [cytosol] + Phosphate [cytosol] | several | 3.6.3.34 | - | -
FEENTERR1: Fe-enterobactin reduction (Fe(III)-unloading) | FADH2 + 2 Fe-enterobactin => 2 Enterochelin + FAD + 2 Fe2+ + 2 H+ | cytosol | - | - | -
FE2t3pp: Iron (Fe+2) transport out via proton antiport (periplasm) | Fe2+ [cytosol] + H+ [periplasm] => H+ [cytosol] + Fe2+ [periplasm] | several | - | WP_051920441.1 | -
FEENTERtex: Enterochelin transport (secretion periplasm) | Enterochelin [periplasm] + H+ [periplasm] => H+ [cytosol] + Enterochelin [extracellular space] | several | - | WP_038057621.1 | -
Kt2pp: Potassium transport in via proton symport (periplasm) | H+ [periplasm] + Potassium [periplasm] => H+ [cytosol] + Potassium [cytosol] | several | - | WP_038055624.1 | -
MG2uabcpp: Magnesium (Mg+2) ABC transporter (ubtake, periplasm) | ATP [cytosol] + H2O [cytosol] + Magnesium [periplasm] => ADP [cytosol] + H+ [cytosol] + Magnesium [cytosol] + Phosphate [cytosol] | several | 3.6.3.2 | WP_038057614.1 | -
MN2t3pp: Manganese (Mn+2) transport out via proton antiport (periplasm) | Mn2+ [cytosol] + H+ [periplasm] => H+ [cytosol] + Mn2+ [periplasm] | several | - | WP_051920441.1 | -
NAt3pp: Sodium transport out via proton antiport (cytoplasm to periplasm) | Sodium [cytosol] + H+ [periplasm] => H+ [cytosol] + Sodium [periplasm] | several | - | WP_038055489.1 | -
NH4tpp: Ammonia reversible transport (periplasm) | Ammonium [periplasm] <=> Ammonium [cytosol] | several | - | WP_038058012.1 (can also be spontaneous) | -
NI2t3pp: Nickle (Ni+2) transport out via proton antiport (periplasm) | Nickel [cytosol] + H+ [periplasm] => H+ [cytosol] + Nickel [periplasm] | several | - | WP_051920441.1 | -
PIuabcpp: Phosphate transport via ABC system (uptake, periplasm) | ATP [cytosol] + H2O [cytosol] + Phosphate [periplasm] => ADP [cytosol] + H+ [cytosol] + 2 Phosphate [cytosol] | several | 3.6.3.27 | WP_038056838.1 and WP_038056839.1 and WP_038056841.1 and WP_038057621.1 | -
SO4t2pp: Sulfate transport in via proton symport (periplasm to cytoplasm) | H+ [periplasm] + Sulfate [periplasm] => H+ [cytosol] + Sulfate [cytosol] | several | - | - | -
ZN2t3pp: Zinc (Zn+2) transport out via proton antiport (periplasm) | Zinc [cytosol] + H+ [periplasm] => H+ [cytosol] + Zinc [periplasm] | several | - | WP_051920441.1 | -
COBALT2t3pp: Cobalt (Co+2) transport out via proton antiport (periplasm) | Co2+ [cytosol] + H+ [periplasm] => H+ [cytosol] + Co2+ [periplasm] | several | - | WP_051920441.1 | -
COBALT2tpp: Cobalt transport in via permease (no H+) | Co2+ [periplasm] => Co2+ [cytosol] | several | - | - | -

Genes: WP_038056480.1, WP_038055457.1, WP_051920441.1, WP_038057621.1, WP_038055624.1, WP_038057614.1, WP_038055489.1, WP_038058012.1, WP_038056838.1, WP_038056839.1, WP_038056841.1